Organism: Capsella rubella
Source: PlantRegMap
Method: promoter scan with the factor's binding motif, no further support

Genes with the motif in their promoter (361):
Carubv10009886m.g, Carubv10027620m.g, Carubv10000058m.g, Carubv10023711m.g, Carubv10019039m.g, Carubv10017354m.g, Carubv10002147m.g, Carubv10019917m.g, Carubv10015831m.g, Carubv10023509m.g, Carubv10027294m.g, Carubv10006604m.g, Carubv10021848m.g, Carubv10011397m.g, Carubv10021210m.g, Carubv10003552m.g, Carubv10011603m.g, Carubv10004067m.g, Carubv10002470m.g, Carubv10013409m.g, Carubv10013491m.g, Carubv10024433m.g, Carubv10013699m.g, Carubv10021890m.g, Carubv10005860m.g,
Carubv10023937m.g, Carubv10011917m.g, Carubv10001998m.g, Carubv10000707m.g, Carubv10020814m.g, Carubv10009399m.g, Carubv10006375m.g, Carubv10003832m.g, Carubv10025901m.g, Carubv10000679m.g, Carubv10025404m.g, Carubv10018908m.g, Carubv10017833m.g, Carubv10024024m.g, Carubv10018509m.g, Carubv10005920m.g, Carubv10004036m.g, Carubv10027120m.g, Carubv10009786m.g, Carubv10003021m.g, Carubv10024175m.g, Carubv10020293m.g, Carubv10023880m.g, Carubv10027856m.g, Carubv10005768m.g,
Carubv10021916m.g, Carubv10013356m.g, Carubv10003765m.g, Carubv10026981m.g, Carubv10021567m.g, Carubv10027084m.g, Carubv10026090m.g, Carubv10004000m.g, Carubv10000790m.g, Carubv10015648m.g, Carubv10005497m.g, Carubv10018951m.g, Carubv10003768m.g, Carubv10012632m.g, Carubv10003190m.g, Carubv10026824m.g, Carubv10004179m.g, Carubv10023838m.g, Carubv10009089m.g, Carubv10023584m.g, Carubv10005116m.g, Carubv10025910m.g, Carubv10016316m.g, Carubv10017349m.g, Carubv10010002m.g,
Carubv10027714m.g, Carubv10028223m.g, Carubv10020597m.g, Carubv10022360m.g, Carubv10024127m.g, Carubv10022934m.g, Carubv10028282m.g, Carubv10017620m.g, Carubv10007254m.g, Carubv10025316m.g, Carubv10026509m.g, Carubv10012034m.g, Carubv10005087m.g, Carubv10018538m.g, Carubv10004786m.g, Carubv10008433m.g, Carubv10018525m.g, Carubv10012310m.g, Carubv10025226m.g, Carubv10009525m.g, Carubv10020888m.g, Carubv10024111m.g, Carubv10004291m.g, Carubv10017429m.g, Carubv10006092m.g,
Carubv10002588m.g, Carubv10010096m.g, Carubv10005160m.g, Carubv10013914m.g, Carubv10019108m.g, Carubv10023332m.g, Carubv10014853m.g, Carubv10014977m.g, Carubv10026060m.g, Carubv10015839m.g, Carubv10014005m.g, Carubv10020304m.g, Carubv10024804m.g, Carubv10023410m.g, Carubv10006006m.g, Carubv10021232m.g, Carubv10023180m.g, Carubv10001781m.g, Carubv10020559m.g, Carubv10017602m.g, Carubv10020435m.g, Carubv10023277m.g, Carubv10002825m.g, Carubv10023845m.g, Carubv10027467m.g,
Carubv10016624m.g, Carubv10006838m.g, Carubv10001419m.g, Carubv10007303m.g, Carubv10025269m.g, Carubv10000959m.g, Carubv10007213m.g, Carubv10006026m.g, Carubv10008591m.g, Carubv10021508m.g, Carubv10027835m.g, Carubv10005045m.g, Carubv10007513m.g, Carubv10020632m.g, Carubv10024225m.g, Carubv10004583m.g, Carubv10026664m.g, Carubv10018433m.g, Carubv10015166m.g, Carubv10012642m.g, Carubv10023795m.g, Carubv10026527m.g, Carubv10025193m.g, Carubv10004805m.g, Carubv10023112m.g,
Carubv10010423m.g, Carubv10018480m.g, Carubv10000792m.g, Carubv10028036m.g, Carubv10018127m.g, Carubv10004737m.g, Carubv10026000m.g, Carubv10017130m.g, Carubv10020263m.g, Carubv10002349m.g, Carubv10006022m.g, Carubv10002200m.g, Carubv10013436m.g, Carubv10022814m.g, Carubv10026741m.g, Carubv10016692m.g, Carubv10022377m.g, Carubv10012731m.g, Carubv10026314m.g, Carubv10017385m.g, Carubv10006571m.g, Carubv10021587m.g, Carubv10018873m.g, Carubv10025008m.g, Carubv10021234m.g,
Carubv10027064m.g, Carubv10001844m.g, Carubv10025627m.g, Carubv10013751m.g, Carubv10001039m.g, Carubv10022472m.g, Carubv10020567m.g, Carubv10010094m.g, Carubv10003002m.g, Carubv10026044m.g, Carubv10021298m.g, Carubv10014800m.g, Carubv10028458m.g, Carubv10020334m.g, Carubv10017808m.g, Carubv10014277m.g, Carubv10003534m.g, Carubv10023453m.g, Carubv10017153m.g, Carubv10027516m.g, Carubv10002521m.g, Carubv10026203m.g, Carubv10019640m.g, Carubv10018813m.g, Carubv10024051m.g,
Carubv10021689m.g, Carubv10025538m.g, Carubv10015813m.g, Carubv10010742m.g, Carubv10013590m.g, Carubv10017359m.g, Carubv10018519m.g, Carubv10022928m.g, Carubv10008128m.g, Carubv10018500m.g, Carubv10014334m.g, Carubv10014035m.g, Carubv10028157m.g, Carubv10016824m.g, Carubv10022736m.g, Carubv10016211m.g, Carubv10013408m.g, Carubv10025675m.g, Carubv10020026m.g, Carubv10020925m.g, Carubv10026170m.g, Carubv10009956m.g, Carubv10010251m.g, Carubv10011601m.g, Carubv10025276m.g,
Carubv10012541m.g, Carubv10023653m.g, Carubv10013935m.g, Carubv10005858m.g, Carubv10024424m.g, Carubv10010391m.g, Carubv10021201m.g, Carubv10002566m.g, Carubv10009478m.g, Carubv10000604m.g, Carubv10024625m.g, Carubv10022151m.g, Carubv10020841m.g, Carubv10019545m.g, Carubv10024372m.g, Carubv10016183m.g, Carubv10011711m.g, Carubv10019915m.g, Carubv10027656m.g, Carubv10022111m.g, Carubv10007806m.g, Carubv10005653m.g, Carubv10016153m.g, Carubv10024284m.g, Carubv10024270m.g,
Carubv10004717m.g, Carubv10019400m.g, Carubv10025241m.g, Carubv10012741m.g, Carubv10005164m.g, Carubv10028410m.g, Carubv10002814m.g, Carubv10024185m.g, Carubv10002431m.g, Carubv10000400m.g, Carubv10020963m.g, Carubv10009301m.g, Carubv10013828m.g, Carubv10001570m.g, Carubv10024208m.g, Carubv10010345m.g, Carubv10020496m.g, Carubv10028034m.g, Carubv10027042m.g, Carubv10027992m.g, Carubv10024996m.g, Carubv10027585m.g, Carubv10023270m.g, Carubv10026337m.g, Carubv10020107m.g,
Carubv10010301m.g, Carubv10020935m.g, Carubv10027826m.g, Carubv10011176m.g, Carubv10019879m.g, Carubv10016478m.g, Carubv10016521m.g, Carubv10025917m.g, Carubv10019030m.g, Carubv10016176m.g, Carubv10023205m.g, Carubv10010737m.g, Carubv10017511m.g, Carubv10011978m.g, Carubv10001160m.g, Carubv10020043m.g, Carubv10005547m.g, Carubv10002895m.g, Carubv10016596m.g, Carubv10008094m.g, Carubv10020233m.g, Carubv10021209m.g, Carubv10026673m.g, Carubv10009424m.g, Carubv10001424m.g,
Carubv10013971m.g, Carubv10015525m.g, Carubv10012480m.g, Carubv10028132m.g, Carubv10004933m.g, Carubv10016893m.g, Carubv10008588m.g, Carubv10022351m.g, Carubv10006924m.g, Carubv10023949m.g, Carubv10015935m.g, Carubv10007482m.g, Carubv10009647m.g, Carubv10000176m.g, Carubv10022290m.g, Carubv10018744m.g, Carubv10025683m.g, Carubv10001668m.g, Carubv10004487m.g, Carubv10023427m.g, Carubv10004098m.g, Carubv10023958m.g, Carubv10018346m.g, Carubv10002678m.g, Carubv10024263m.g,
Carubv10022183m.g, Carubv10028224m.g, Carubv10006202m.g, Carubv10000890m.g, Carubv10014293m.g, Carubv10020825m.g, Carubv10003641m.g, Carubv10013687m.g, Carubv10006392m.g, Carubv10027239m.g, Carubv10012904m.g, Carubv10026706m.g, Carubv10026320m.g, Carubv10027031m.g, Carubv10027032m.g, Carubv10023944m.g, Carubv10004503m.g, Carubv10023115m.g, Carubv10019572m.g, Carubv10021922m.g, Carubv10003885m.g, Carubv10005003m.g, Carubv10002354m.g, Carubv10001882m.g, Carubv10017979m.g,
Carubv10025755m.g, Carubv10017031m.g, Carubv10026569m.g, Carubv10009443m.g, Carubv10024121m.g, Carubv10016203m.g, Carubv10006599m.g, Carubv10017784m.g, Carubv10003898m.g, Carubv10011833m.g, Carubv10001922m.g

Regulon: Carubv10008551m.g targets
